Streptococcus agalactiae ZQ0910

Carbohydrate-active enzymes of this genome, by CAZy family (locus or protein name [GenBank protein]).
Taxonomy ID: 1311
Lineage: cellular organisms; Bacteria; Bacillati; Bacillota; Bacilli; Lactobacillales; Streptococcaceae; Streptococcus
Glycoside Hydrolases (GH) in 20 proteins; GlycosylTransferases (GT) in 35 proteins; Polysaccharide Lyases (PL) in 2 proteins; Carbohydrate Esterases (CE) in 3 proteins; Carbohydrate-Binding Modules (CBM) in 9 proteins

GH1 (2): G9U50_04310 [QIM31034.1]; G9U50_05675 (AscB) [QIM31296.1]
GH2 (1): G9U50_03840 (UidA) [QIM30944.1]
GH3 (1): G9U50_03875 [QIM30951.1]
GH13 (3): G9U50_03895 [QIM30955.1]; G9U50_09185 [QIM31947.1]; G9U50_01290 (TreC) [QIM30498.1]
GH23 (1): G9U50_05525 [QIM31267.1]
GH25 (1): G9U50_04135 [QIM31001.1]
GH32 (1): G9U50_08255 [QIM31777.1]
GH36 (1): G9U50_02680 [QIM30734.1]
GH73 (2): G9U50_09120 [QIM31935.1]; G9U50_00735 [QIM30396.1]
GH73+CBM50 (1): G9U50_03595 [QIM30900.1]
GH77 (1): G9U50_07060 (MalQ) [QIM31551.1]
GHnc (2): G9U50_10195 [QIM32127.1]; G9U50_08215 [QIM31769.1]
GT1 (3): G9U50_06020 (fragment) [QIM31357.1]; G9U50_06015 (fragment) [QIM31356.1]; G9U50_03710 [QIM30920.1]
GT2 (11): G9U50_06980 [QIM31536.1]; G9U50_06975 [QIM31535.1]; G9U50_07590 [QIM31651.1]; G9U50_06945 [QIM31529.1]; G9U50_07140 [QIM31567.1]; G9U50_06000 [QIM31353.1]; G9U50_07250 [QIM31589.1]; G9U50_06925 [QIM31525.1]; G9U50_06005 [QIM31354.1]; G9U50_06940 [QIM31528.1]; G9U50_02500 [QIM30702.1]
GT4 (5): G9U50_03900 [QIM30956.1]; G9U50_03905 [QIM30957.1]; G9U50_07105 (GtfA) [QIM31560.1]; G9U50_06985 [QIM32191.1]; G9U50_06920 [QIM31524.1]
GT5 (1): G9U50_04625 (GlgA) [QIM31094.1]
GT8 (5): G9U50_07145 [QIM31568.1]; G9U50_07155 [QIM31570.1]; G9U50_04410 [QIM31053.1]; G9U50_07150 [QIM31569.1]; G9U50_07100 (GtfB) [QIM31559.1]
GT28 (1): G9U50_02885 [QIM30773.1]
GT35 (1): G9U50_07055 [QIM31550.1]
GT51 (3): G9U50_01845 [QIM30590.1]; G9U50_01125 [QIM30467.1]; G9U50_09790 [QIM32049.1]
GT100 (1): G9U50_05995 [QIM31352.1]
GT101 (1): G9U50_07135 [QIM31566.1]
GT113 (1): G9U50_07160 [QIM31571.1]
GT119 (2): G9U50_04160 [QIM31006.1]; G9U50_03310 [QIM30851.1]
PL12 (1): G9U50_09095 (fragment) [QIM31931.1]
CE4 (1): G9U50_04465 [QIM31064.1]
CE7 (1): G9U50_00370 [QIM30346.1]
CE9 (1): G9U50_01685 (NagA) [QIM30558.1]
CBM41+CBM41+CBM48+GH13 (1): G9U50_06245 [QIM31399.1]
CBM41+CBM48+GH13 (1): G9U50_04605 (PulA) [QIM31090.1]
CBM48+GH13 (1): G9U50_04610 (GlgB) [QIM31091.1]
CBM50 (2): G9U50_10200 [QIM32128.1]; G9U50_00325 [QIM30337.1]
CBM70+PL8 (1): G9U50_06155 [QIM31382.1]